# Ufm1
Organism: Mus musculus (translated from human by orthology)
Identifier: P61961
Protein name: Ubiquitin-fold modifier 1

Regulation collected from pathway and interaction resources:
1. Ar (Androgen receptor) regulates transcription of Ufm1 [HTRIdb; PMID 20610535]
2. E2f4 (Transcription factor E2F4) regulates transcription of Ufm1 [HTRIdb; PMID 17531812]
3. Foxp3 (Forkhead box protein P3) regulates transcription of Ufm1 [HTRIdb; PMID 20554955]
4. Binding partners, no direction known: Cdk5rap3 [HINT, IntAct, SPIKE; PMID 17353931, 37595036, 38383785, 38383789, 17145710]; Uba5 [BioGRID, HINT, IntAct; PMID 21304510, 20562859, 24966333, 26496610, 26872069, 26929408, 27653677, 30412706, 33961781, 35271311]